Organism: Brucella tritici. Proteins placed by automatic annotation (unreviewed entries).

Sub-pathway: CDP-diacylglycerol from sn-glycerol 3-phosphate
Step 3 of 3: phosphatidate cytidylyltransferase (EC 2.7.7.41). Genes: F9K91_23060 (A0A6L3YGK1)
  a 1,2-diacyl-sn-glycero-3-phosphate + CTP + H(+) = a CDP-1,2-diacyl-sn-glycerol + diphosphate [RHEA:16229]

Pathway: CDP-diacylglycerol biosynthesis (phospholipid metabolism) in Brucella tritici.
